One subsystem of EMBL GEMs Pseudomonas thermotolerans DSM 14292, a genome-scale metabolic model of Pseudomonas thermotolerans DSM 14292: 36 reactions and 29 genes.
The model file names no subsystems; reactions are grouped by the subsystem or pathway that their identifiers have in BiGG, VMH, KEGG or MetaCyc, so a group may be only a fragment of its pathway.

reaction | equation | compartment | EC | gene rule | PMID
Chloride transport out via proton antiport (2:1) (periplasm) | H+ [cytosol] + 2 Chloride [periplasm] → 2 Chloride [cytosol] + H+ [periplasm] | several | - | - | -
Cobalt (Co+2) transport out via proton antiport (periplasm) | Co2+ [cytosol] + H+ [periplasm] → H+ [cytosol] + Co2+ [periplasm] | several | - | WP_008928737.1 or WP_017937451.1 | -
Cuprous Oxidase (Cu+1) | 4 Cu+ + 4 H+ + O2 → 4 Cu2+ + 2 H2O | periplasm | 1.16.3 | WP_017940230.1 | -
Copper (Cu+2) ABC transporter (periplasm) | ATP [cytosol] + Cu2+ [cytosol] + H2O [cytosol] → ADP [cytosol] + H+ [cytosol] + Phosphate [cytosol] + Cu2+ [periplasm] | several | 3.6.3.4 | WP_017940131.1 | -
FMNH2-dependent monooxygenase | Reduced FMN + Isethionic acid + O2 → FMN + Glycolaldehyde + H+ + H2O + Sulfite | cytosol | 1.14.14.5 | WP_017938135.1 or WP_017939886.1 | -
FMNH2-dependent monooxygenase (methanesulfonate) | Reduced FMN + Methanesulfonate + O2 → Formaldehyde + FMN + H+ + H2O + Sulfite | cytosol | 1.14.14.5 | WP_017938135.1 or WP_017939886.1 | -
FMNH2-dependent monooxygenase (ethanesulfonate) | Ethanesulfonate + Reduced FMN + O2 → Acetaldehyde + FMN + H+ + H2O + Sulfite | cytosol | - | WP_017938135.1 or WP_017939886.1 | -
FMNH2-dependent monooxygenase (butanesulfonate) | Butanesulfonate + Reduced FMN + O2 → Butanal + FMN + H+ + H2O + Sulfite | cytosol | 1.14.14.5 | WP_017939886.1 | -
FMNH2-dependent monooxygenase (sulfoacetate) | Reduced FMN + O2 + Sulfoacetate → FMN + Glyoxylate + H+ + H2O + Sulfite | cytosol | - | WP_017939886.1 | -
Fe-enterobactin transport via ABC system (periplasm) | ATP [cytosol] + H2O [cytosol] + Fe-enterobactin [periplasm] → ADP [cytosol] + Fe-enterobactin [cytosol] + H+ [cytosol] + Phosphate [cytosol] | several | 3.6.3.34 | - | -
Fe-enterobactin reduction (Fe(III)-unloading) | 2 Fe-enterobactin + Reduced riboflavin → 2 Enterochelin + 2 Fe2+ + 2 H+ + Riboflavin | cytosol | - | - | -
Iron (Fe+2) transport out via proton antiport (periplasm) | Fe2+ [cytosol] + H+ [periplasm] → H+ [cytosol] + Fe2+ [periplasm] | several | - | WP_017937451.1 | -
Iron (II) transport via ABC system (periplasm) | ATP [cytosol] + H2O [cytosol] + Fe2+ [periplasm] → ADP [cytosol] + Fe2+ [cytosol] + H+ [cytosol] + Phosphate [cytosol] | several | - | WP_017937111.1 or WP_026146504.1 | -
Ferroxidase | 4 Fe2+ + 4 H+ + O2 → 4 Fe3+ + 2 H2O | periplasm | 1.16.3.1 | WP_017940230.1 | -
Enterochelin transport (secretion periplasm) | Enterochelin [periplasm] + H+ [periplasm] → H+ [cytosol] + Enterochelin [extracellular space] | several | - | WP_017939426.1 | -
Magnesium (Mg+2) ABC transporter (ubtake, periplasm) | ATP [cytosol] + H2O [cytosol] + Magnesium [periplasm] → ADP [cytosol] + H+ [cytosol] + Magnesium [cytosol] + Phosphate [cytosol] | several | 3.6.3.2 | WP_017937739.1 | -
Manganese (Mn+2) transport out via proton antiport (periplasm) | Mn2+ [cytosol] + H+ [periplasm] → H+ [cytosol] + Mn2+ [periplasm] | several | - | WP_008928737.1 or WP_017937451.1 | -
Molybdate transport via ABC system (periplasm) | ATP [cytosol] + H2O [cytosol] + Molybdate [periplasm] → ADP [cytosol] + H+ [cytosol] + Molybdate [cytosol] + Phosphate [cytosol] | several | 3.6.3.29 | - | -
Sodium transport out via proton antiport (cytoplasm to periplasm) | Sodium [cytosol] + H+ [periplasm] → H+ [cytosol] + Sodium [periplasm] | several | - | WP_017937052.1 or WP_017938624.1 or WP_017939751.1 | -
Ammonia reversible transport (periplasm) | Ammonium [periplasm] ⇌ Ammonium [cytosol] | several | - | WP_026146655.1 (can also be spontaneous) | -
Nickle (Ni+2) transport out via proton antiport (periplasm) | Nickel [cytosol] + H+ [periplasm] → H+ [cytosol] + Nickel [periplasm] | several | - | WP_008928737.1 or WP_017937451.1 | -
O2 transport via diffusion (periplasm) | O2 [periplasm] ⇌ O2 [cytosol] | several | - | none (spontaneous) | -
Phosphate reversible transport via symport (periplasm) | H+ [periplasm] + Phosphate [periplasm] ⇌ H+ [cytosol] + Phosphate [cytosol] | several | - | WP_017937876.1 | -
Phosphate transport via ABC system (uptake, periplasm) | ATP [cytosol] + H2O [cytosol] + Phosphate [periplasm] → ADP [cytosol] + H+ [cytosol] + 2 Phosphate [cytosol] | several | 3.6.3.27 | WP_017938038.1 and WP_017938039.1 and WP_017938040.1 and WP_017938041.1 | -
Salmochelin S4 Fe III transport via ABC system periplasm | ATP [cytosol] + H2O [cytosol] + Salmochelin-S4-Fe-III [periplasm] → ADP [cytosol] + H+ [cytosol] + Phosphate [cytosol] + Salmochelin-S4-Fe-III [cytosol] | several | - | - | -
Salmochelin S4 Fe III reduction Fe III unloading | Reduced riboflavin + 2 Salmochelin-S4-Fe-III → 2 Fe2+ + 2 H+ + Riboflavin + 2 Salmochelin-S4 | cytosol | - | - | -
Salmochelin S4 transport secretion periplasm | H+ [periplasm] + Salmochelin-S4 [periplasm] → H+ [cytosol] + Salmochelin-S4 [extracellular space] | several | - | - | -
Sulfate transport in via proton symport (periplasm to cytoplasm) | H+ [periplasm] + Sulfate [periplasm] → H+ [cytosol] + Sulfate [cytosol] | several | - | WP_017939485.1 | -
Sulfate transport via ABC system (periplasm) | ATP [cytosol] + H2O [cytosol] + Sulfate [periplasm] → ADP [cytosol] + H+ [cytosol] + Phosphate [cytosol] + Sulfate [cytosol] | several | 3.6.3.25 | WP_017938150.1 and WP_017938151.1 and WP_017938152.1 and WP_017938153.1 | -
Thiosulfate transport via ABC system (periplasm) | ATP [cytosol] + H2O [cytosol] + Thiosulfate [periplasm] → ADP [cytosol] + H+ [cytosol] + Phosphate [cytosol] + Thiosulfate [cytosol] | several | 3.6.3.25 | WP_017938150.1 and WP_017938151.1 and WP_017938152.1 and WP_017938153.1 | -
Cadmium (Cd+2) transport out via proton antiport (periplasm) | Cadmium [cytosol] + H+ [periplasm] → H+ [cytosol] + Cadmium [periplasm] | several | - | WP_008928737.1 or WP_017937451.1 | -
Cadmium (+2) transport in via permease (no H+) | Cadmium [periplasm] → Cadmium [cytosol] | several | - | - | -
Potassium transport in via proton symport (periplasm) | H+ [periplasm] + Potassium [periplasm] → H+ [cytosol] + Potassium [cytosol] | several | - | WP_017938973.1 or (WP_017937781.1 and WP_017938973.1) | -
Potassium transport out via proton antiport (periplasm) | Potassium [cytosol] + H+ [periplasm] → H+ [cytosol] + Potassium [periplasm] | several | - | WP_017939751.1 | -
Zinc (Zn+2) transport out via proton antiport (periplasm) | Zinc [cytosol] + H+ [periplasm] → H+ [cytosol] + Zinc [periplasm] | several | - | WP_008928737.1 or WP_017937451.1 | -
Zinc (Zn+2) transport via ABC system (periplasm) | ATP [cytosol] + H2O [cytosol] + Zinc [periplasm] → ADP [cytosol] + H+ [cytosol] + Phosphate [cytosol] + Zinc [cytosol] | several | 3.6.3.5 | WP_017938926.1 and WP_017938928.1 and WP_017938929.1 | -

Subsystem: Inorganic Ion Transport and Metabolism